Protoheme biosynthesis in Streptomyces violaceoruber

Class: Porphyrin-containing compound metabolism. Proteins placed by automatic annotation (unreviewed entries).

Member: coproporphyrinogen III oxidase (coproporphyrin-forming) (EC 1.3.3.15). Genes: B1H20_28600 (A0A1V0UIX9)
  coproporphyrinogen III + 3 O2 = coproporphyrin III + 3 H2O2 [RHEA:43436]
Member: coproporphyrin ferrochelatase (EC 4.99.1.9). Genes: cpfC (B1H20_27670, A0A1V0UHM7)
  Fe-coproporphyrin III + 2 H(+) = coproporphyrin III + Fe(2+) [RHEA:49572]
